One subsystem of EMBL GEMs Mycetocola reblochoni REB411, a genome-scale metabolic model of Mycetocola reblochoni REB411: 13 reactions and 15 genes.
The model file names no subsystems; reactions are grouped by the subsystem or pathway that their identifiers have in BiGG, VMH, KEGG or MetaCyc, so a group may be only a fragment of its pathway.

- L-Aspartate + ATP <-> 4-Phospho-L-aspartate + ADP in the cytosol. Aspartate kinase (EC 2.7.2.4), encoded by WP_087137182.1.
- L-Aspartate 4-semialdehyde + NADP+ + Phosphate <-> 4-Phospho-L-aspartate + H+ + NADPH in the cytosol. Aspartate-semialdehyde dehydrogenase (EC 1.2.1.11), encoded by WP_087137181.1.
- L-Allo-threonine + NADP+ <-> L-2-Amino-3-oxobutanoate + H+ + NADPH in the cytosol. L-allo-threonine dehydrogenase (EC 1.1.1.381), encoded by WP_087136312.1 or WP_087137413.1.
- L-Homoserine + NADP+ <-> L-Aspartate 4-semialdehyde + H+ + NADPH in the cytosol. Homoserine dehydrogenase (NADPH) (EC 1.1.1.3), encoded by WP_087137451.1.
- L-Aspartate 4-semialdehyde + Pyruvate -> 2,3-Dihydrodipicolinate + H+ + 2 H2O in the cytosol. Dihydrodipicolinate synthase, encoded by WP_087135905.1.
- 2,3-Dihydrodipicolinate + H+ + NADPH -> NADP+ + 2,3,4,5-Tetrahydrodipicolinate in the cytosol. Dihydrodipicolinate reductase (NADPH) (EC 1.3.1.26), encoded by WP_087138440.1.
- H2O + Succinyl-CoA + 2,3,4,5-Tetrahydrodipicolinate -> CoA + N-Succinyl-2-L-amino-6-oxoheptanedioate in the cytosol. Tetrahydrodipicolinate succinylase (EC 2.3.1.117), encoded by WP_087136775.1.
- 2-Oxoglutarate + N-Succinyl-LL-2,6-diaminoheptanedioate <-> L-Glutamate + N-Succinyl-2-L-amino-6-oxoheptanedioate in the cytosol. Succinyldiaminopimelate transaminase (EC 2.6.1.17), encoded by WP_087136773.1 or WP_087136800.1.
- ATP + L-Homoserine -> ADP + H+ + O-Phospho-L-homoserine in the cytosol. Homoserine kinase (EC 2.7.1.39), encoded by WP_087137455.1.
- H2O + O-Phospho-L-homoserine -> Phosphate + L-Threonine in the cytosol. Threonine synthase (EC 4.2.3.1), encoded by WP_087137453.1.
- H2O + N-Succinyl-LL-2,6-diaminoheptanedioate -> LL-2,6-Diaminoheptanedioate + Succinate in the cytosol. Succinyl-diaminopimelate desuccinylase (EC 3.5.1.18), encoded by WP_087136776.1.
- LL-2,6-Diaminoheptanedioate <-> Meso-2,6-Diaminoheptanedioate in the cytosol. Diaminopimelate epimerase (EC 5.1.1.7), encoded by WP_087135894.1.
- Meso-2,6-Diaminoheptanedioate + H+ -> CO2 + L-Lysine in the cytosol. Diaminopimelate decarboxylase (EC 4.1.1.20), encoded by WP_087137449.1.

Subsystem: Threonine and Lysine Metabolism